Hopanoid biosynthesis in Actinosynnema mirum DSM 43827

Class: Secondary metabolite biosynthesis. Proteins placed by automatic annotation (unreviewed entries).

Other members. Genes: Amir_4385 (C6WK21)
